Organism: Agromyces tardus. Proteins placed by automatic annotation (unreviewed entries).

Sub-pathway: acetyl-CoA from acetate
Step 1 of 2: acetate kinase (EC 2.7.2.1). Genes: ackA (EDM22_18600, A0A3M7ZXJ5)
  acetate + ATP = acetyl phosphate + ADP [RHEA:11352]
Step 2 of 2: phosphate acetyltransferase (EC 2.3.1.8). Genes: EDM22_18595 (A0A3M7ZY14)
  acetyl-CoA + phosphate = acetyl phosphate + CoA [RHEA:19521]

Pathway: acetyl-CoA biosynthesis (metabolic intermediate biosynthesis) in Agromyces tardus.
